(7Z,10Z,13Z)-hexadecatrienoate biosynthesis

Organism: Volvox carteri
Source: VcarteriCyc enzyme list, placed on PMN pathways by enzyme name (computationally predicted pathway/genome database)

Identifier: PWY-7590
Pathway class: Polyunsaturated Fatty Acid Biosynthesis
Evidence in the reference record: computational

Summary (from the reference record of this pathway):
Plants that accumulate (7Z,10Z,13Z)-hexadeca-7,10,13-trienoate are termed 16:3 plants and include Brassica napus (rape), Spinacia oleracea (spinach), and Arabidopsis thaliana. In these plants, (7Z,10Z,13Z)-hexadeca-7,10,13-trienoate is the second-most-abundant fatty acid after α-linolenate, and can comprise up to 30% of the total fatty acid [PMID 3741384]. This polyunsaturated fatty acid is confined to the sn-2 position of monogalactosyldiacylglycerol (MGDG) and is a functional component of thylakoid membranes. (7Z,10Z,13Z)-Hexadecatrienoate is produced from palmitate which is incorporated into the lipid in a three-step desaturation pathway. The three desaturation reactions are catalyzed sequentially by ADS3, FAD6 [PMID 15377388], and FAD7 [PMID 8226956] or FAD8 [PMID 12232435].

Reactions in order:
1. a [glycerolipid]-palmitate + dioxygen + 2 reduced ferredoxin [iron-sulfur] cluster + 2 H+ => a [glycerolipid]-(7Z)-hexadecenoate + 2 H2O + 2 oxidized ferredoxin [iron-sulfur] cluster (EC 1.14.19.42; RXN-16048)
   enzyme: palmitoyl-lipid 7-desaturase, encoded by Vocar.0012s0278, Vocar.0008s0189
2. a [glycerolipid]-(7Z)-hexadecenoate + 2 reduced ferredoxin [iron-sulfur] cluster + dioxygen + 2 H+ => a [glycerolipid]-(7Z,10Z)-hexadecadienoate + 2 oxidized ferredoxin [iron-sulfur] cluster + 2 H2O (EC 1.14.19.23; RXN-16047)
   no enzyme is linked to this step in the database
3. a [glycerolipid]-(7Z,10Z)-hexadecadienoate + dioxygen + 2 reduced ferredoxin [iron-sulfur] cluster + 2 H+ => a [glycerolipid]-(7Z,10Z,13Z)-hexadecatrienoate + 2 H2O + 2 oxidized ferredoxin [iron-sulfur] cluster (EC 1.14.19.35; RXN-16049)
   enzyme: (7Z,10Z)-hexadecadienoyl-lipid 13-desaturase, encoded by Vocar.0001s0730

Genes (3): Vocar.0012s0278, Vocar.0008s0189, Vocar.0001s0730
